Guanine degradation in Kribbella qitaiheensis

Class: Purine metabolism. Proteins placed by automatic annotation (unreviewed entries).

Sub-pathway: xanthine from guanine
Step 1 of 1: guanine deaminase (EC 3.5.4.3). Genes: guaD (F1D05_01425, A0A7G6WS37)
  guanine + H2O + H(+) = xanthine + NH4(+) [RHEA:14665]
